Quinolate metabolism in Caenorhabditis brenneri

Class: Secondary metabolite metabolism. Proteins placed by automatic annotation (unreviewed entries).

Member: aminocarboxymuconate-semialdehyde decarboxylase (EC 4.1.1.45). Genes: CAEBREN_09203 (G0NBQ7), CAEBREN_03221 (G0NBQ9), CAEBREN_05596 (G0P3V8), CAEBREN_16872 (G0P3W1)
  (2Z,4Z)-2-amino-3-carboxymuconate 6-semialdehyde + H(+) = 2-aminomuconate 6-semialdehyde + CO2 [RHEA:16557]
